# Chl1
Organism: Rattus norvegicus (translated from human by orthology)
Identifier: M0RC17

Regulation collected from pathway and interaction resources:
Alcam acts on Chl1 [connectomeDB2020; PMID 31300520]
Chl1 acts on Chl1 [CellPhoneDB, ICELLNET; PMID 35922511]
Cntn1 (Contactin-1) acts on Chl1 [Cellinker; PMID 32589946]
Cntn5 (Contactin-5) acts on Chl1 [Cellinker, Wojtowicz2020; PMID 32822567]
Fstl5 acts on Chl1 [Cellinker, Wojtowicz2020; PMID 32822567]
L1cam acts on Chl1 [CellPhoneDB, Cellinker, Wojtowicz2020; PMID 32822567]
A0A0G2JSI8 regulates transcription of Chl1 [HTRIdb; PMID 20610535]